Amino Acid Metabolism in Gayadomonas joobiniege G7
Subsystem of EMBL GEMs Gayadomonas joobiniege G7, a genome-scale metabolic model of Gayadomonas joobiniege G7. It holds 4 reactions and 5 genes.
The model file names no subsystems; reactions are grouped by the subsystem or pathway that their identifiers have in BiGG, VMH, KEGG or MetaCyc, so a group may be only a fragment of its pathway.

1. Carboxyspermidine dehydrogenase (CSPMDDH), EC 1.5.1.43
   L-Aspartate 4-semialdehyde + H+ + NADPH + Putrescine -> H2O + NADP+ + Carboxyspermidine  (cytosol)
   Genes: WP_017446805.1

2. Carboxynorspermidine decarboxylase (CSPMDDC), EC 4.1.1.96
   H+ + Carboxyspermidine -> CO2 + Spermidine  (cytosol)
   Genes: WP_017446806.1

3. Ornithine transacetylase (ORNTAC), EC 2.3.1.35
   N2-Acetyl-L-ornithine + L-Glutamate <-> N-Acetyl-L-glutamate + Ornithine  (cytosol)
   Genes: WP_017444884.1 or WP_017445190.1

4. Phosphoserine:homoserine phosphotransferase (STPT1)
   L-Homoserine + O-Phospho-L-serine -> O-Phospho-L-homoserine + L-Serine  (cytosol)
   Genes: WP_017443601.1

Genes: WP_017446806.1, WP_017446805.1, WP_017444884.1, WP_017445190.1, WP_017443601.1